Cell wall organisation > pectin > homogalacturonan > biosynthesis
Selaginella moellendorffii, MapMan bin assignment (PLAZA 5.0)

Identifier: 21.3.1.1
Parent bin: Cell wall organisation > pectin > homogalacturonan
Child terms with annotated genes: Cell wall organisation > pectin > homogalacturonan > biosynthesis > GAUT1:GAUT7 galacturonosyltransferase heterodimer (1); Cell wall organisation > pectin > homogalacturonan > biosynthesis > methyltransferase (QUA) (1); Cell wall organisation > pectin > homogalacturonan > biosynthesis > methyltransferase (CGR) (1)

Cell wall organisation > pectin > homogalacturonan > biosynthesis > GAUT1:GAUT7 galacturonosyltransferase heterodimer (1):
SMO361G0335

Cell wall organisation > pectin > homogalacturonan > biosynthesis > methyltransferase (QUA) (1):
- SMO367G1231

Cell wall organisation > pectin > homogalacturonan > biosynthesis > methyltransferase (CGR) (1):
SMO367G0249
